Polypeptide chain elongation in Barnesiella intestinihominis YIT 11860

Class: Protein biosynthesis. Proteins placed by automatic annotation (unreviewed entries).

Other members. Genes: efp (HMPREF9448_02080, K0X503)
